Acetoin degradation in Teichococcus deserti

Class: Ketone degradation. Proteins placed by automatic annotation (unreviewed entries).

Other members. Genes: BKE38_18450 (A0A1V2GYT2)
